Glutamine biosynthesis in Oceanisphaera profunda SM1222

Genome GCF_002157895.1 (Gammaproteobacteria); 6 of 6 orthologous groups present.

- GdhA, Glutamate dehydrogenase (COG0334; EC 1.4.1.2;EC 1.4.1.4): CBP31_RS07475 (WP_087038660.1, 451 aa)
- GlnA, Glutamine synthetase (COG0174; EC 6.3.1.2): CBP31_RS07980 (WP_087036140.1, 469 aa)
- GltB1, Glutamate synthase domain 1 (COG0067; EC 1.4.1.13): CBP31_RS05670 (WP_087035327.1, 1485 aa)
- GltB2, Glutamate synthase domain 2 (COG0069; EC 1.4.1.13): CBP31_RS04880 (WP_087035126.1, 508 aa), CBP31_RS05670 (WP_087035327.1, 1485 aa)
- GltB3, Glutamate synthase domain 3 (COG0070; EC 1.4.1.13): CBP31_RS05670 (WP_087035327.1, 1485 aa)
- GltD, NADPH-dependent glutamate synthase small chain (COG0493; EC 1.4.1.13): CBP31_RS05675 (WP_087035329.1, 471 aa), CBP31_RS14540 (WP_087038376.1, 691 aa)
